# Biosynthesis of various siderophores - Amycolatopsis coloradensis
KEGG pathway acor00975
Organism: Amycolatopsis coloradensis (Prokaryotes > Bacteria > Actinomycetota > Amycolatopsis)
Projected from a reference pathway through KEGG orthologs, so not all of it need apply to this organism.
Only part of this genome's gene assignments is listed here.
Class: Metabolism > Biosynthesis of other secondary metabolites

Reactions:
* O-Phospho-L-serine => N-[(2S)-2-Amino-2-carboxyethyl]-L-glutamate. O-Phospho-L-serine + L-Glutamate <=> N-[(2S)-2-Amino-2-carboxyethyl]-L-glutamate + Orthophosphate (R11705, EC 2.5.1.140). Catalysed by N-(2-amino-2-carboxyethyl)-L-glutamate synthase: sbnA (LCL61_18625).
* Links L-Aspartate 4-semialdehyde and L-2,4-Diaminobutanoate. L-Glutamate + L-Aspartate 4-semialdehyde <=> 2-Oxoglutarate + L-2,4-Diaminobutanoate (R06977, EC 2.6.1.76). Catalysed by diaminobutyrate-2-oxoglutarate transaminase: ectB (LCL61_09055).
